Organism: Hymenobacter lapidarius. Proteins placed by automatic annotation (unreviewed entries).

Member: 6-carboxytetrahydropterin synthase (EC 4.1.2.50). Genes: BEN47_13885 (A0A1G1T4Z3), BEN47_11375 (A0A1G1T8Q4)
  7,8-dihydroneopterin 3'-triphosphate + H2O = 6-carboxy-5,6,7,8-tetrahydropterin + triphosphate + acetaldehyde + 2 H(+) [RHEA:27966]
Member: 7-carboxy-7-deazaguanine synthase (EC 4.3.99.3). Genes: queE (BEN47_18825, A0A1G1STW5)
  6-carboxy-5,6,7,8-tetrahydropterin + H(+) = 7-carboxy-7-carbaguanine + NH4(+) [RHEA:27974]

Pathway: 7-cyano-7-deazaguanine biosynthesis (purine metabolism) in Hymenobacter lapidarius.
